1795827.3 (emmamglass/ProbioticsAndWomensHealth): Lysine biosynthesis
Organism: Eikenella longinqua
9 reactions and 12 genes.
The model file names no subsystems; reactions are grouped by the subsystem or pathway that their identifiers have in BiGG, VMH, KEGG or MetaCyc, so a group may be only a fragment of its pathway.
Gene identifiers with a prefix, such as ecor:SAMEA4412678_1525, appear to be sequence matches in KEGG and can belong to other species.

1. N-Succinyl-LL-2,6-diaminoheptanedioate amidohydrolase, EC 3.5.1.18
   N-Succinyl-L-2,6-diaminopimelate + H2O <=> LL-2,6-Diaminopimelate + Succinate  (cytosol)
   Genes: ecor:SAMEA4412678_1525

2. DAPE, EC 5.1.1.7
   LL-2,6-Diaminopimelate <=> meso-2,6-Diaminopimelate  (cytosol)
   Genes: eex:EZJ17_01870

3. DAP-decarboxylase, EC 4.1.1.20
   H+ + meso-2,6-Diaminopimelate => CO2 + L-Lysine  (cytosol)
   Genes: nel:NELON_00605

4. Udp-N-Acetylmuramoyl-L-Alanyl-D-Glutamate:(L)-Meso-2,6-Diaminoheptanedioate Gamma-Ligase (Adp-Forming), EC 6.3.2.13
   ATP + meso-2,6-Diaminopimelate + UDP-N-acetylmuramoyl-L-alanyl-D-glutamate => UDP-N-acetylmuramoyl-L-alanyl-D-gamma-glutamyl-meso-2-6-diaminopimelate + ADP + Phosphate + H+  (cytosol)
   Genes: ecor:SAMEA4412678_0485

5. UDP-N-acetylmuramoyl-L-alanyl-D-glutamyl-meso-2,6-diaminopimeloyl-D-alanyl-D-alanine synthetase, EC 6.3.2.10, 6.3.2.15
   UDP-N-acetylmuramoyl-L-alanyl-D-gamma-glutamyl-meso-2-6-diaminopimelate + ATP + Ala-Ala <=> UDP-N-acetylmuramoyl-L-alanyl-D-glutamyl-6-carboxy-L-lysyl-D-alanyl- D-alanine + ADP + Phosphate + H+  (cytosol)
   Genes: ecor:SAMEA4412678_0484 or hmo:HM1_1592 or halk:CUU95_12670 or net:Neut_0908

6. N-Succinyl-L-2,6-Diaminoheptanedioate:2-Oxoglutarate Amino-Transferase, EC 2.6.1.17
   2-Oxoglutarate + N-Succinyl-L-2,6-diaminopimelate <=> N-Succinyl-L-2-amino-6-oxopimelate + L-Glutamate  (cytosol)
   Genes: ecor:SAMEA4412678_1623

7. Succinyl-Coa:2,3,4,5-Tetrahydropyridine-2,6-Dicarboxylate N-Succinyltransferase, EC 2.3.1.117
   tetrahydrodipicolinate + H2O + Succinyl-CoA <=> N-Succinyl-L-2-amino-6-oxopimelate + CoA  (cytosol)
   Genes: ecor:SAMEA4412678_1446 or sper:EW093_11820

8. (S)-2,3,4,5-tetrahydropyridine-2,6-dicarboxylate:NAD(P)+ oxidoreductase, EC 1.3.1.26
   NAD + tetrahydrodipicolinate <=> Dihydrodipicolinate + NADH + H+  (cytosol)
   Genes: ecor:SAMEA4412678_1442

9. (S)-2,3,4,5-tetrahydropyridine-2,6-dicarboxylate:NAD(P)+ oxidoreductase, EC 1.3.1.26
   NADP + tetrahydrodipicolinate <=> NADPH + H+ + Dihydrodipicolinate  (cytosol)
   Genes: ecor:SAMEA4412678_1442

Genes: ecor:SAMEA4412678_0484, hmo:HM1_1592, halk:CUU95_12670, net:Neut_0908, ecor:SAMEA4412678_1525, ecor:SAMEA4412678_1623, eex:EZJ17_01870, ecor:SAMEA4412678_1446, sper:EW093_11820, nel:NELON_00605, ecor:SAMEA4412678_0485, ecor:SAMEA4412678_1442